9749 (GEMsforTrophicLevels): Beta oxidation of phytanic acid (peroxisomal)
Organism: Delphinapterus leucas
19 reactions and 22 genes.

1. HMR_3480, EC 6.2.1.24
   AMP + phytanoyl-CoA + PPi <=> ATP + CoA + phytanic acid  (cytosol)
   Genes: SLC27A2
   Evidence: PMID 11356164

2. HMR_3482, EC 6.2.1.24
   AMP + phytanoyl-CoA + PPi <=> ATP + CoA + phytanic acid  (peroxisome)
   Genes: SLC27A2
   Evidence: PMID 11356164, 10198260

3. HMR_3484, EC 1.14.11.18
   AKG + O2 + phytanoyl-CoA => 2-hydroxyphytanoyl-CoA + CO2 + succinate  (peroxisome)
   Genes: PHYH
   Evidence: PMID 8954107, 16186124, 11555634

4. HMR_3486, EC 4.1.-.-
   2-hydroxyphytanoyl-CoA => 2(S)-pristanal + formyl-CoA  (peroxisome)
   Genes: HACL1 or KRTAP11-1
   Evidence: PMID 10468558, 9166898

5. HMR_3488, EC 1.14.11.18
   2(S)-pristanal + H2O + NAD+ => (2R,6S,10S)-pristanate + 2 H+ + NADH  (peroxisome)
   Genes: PHYH
   Evidence: PMID 9662422, 11356164

6. HMR_3489, EC 6.2.1.3
   (2R,6S,10S)-pristanate + ATP + CoA <=> (2S)-pristanoyl-CoA + AMP + PPi  (peroxisome)
   Genes: ACSBG1 or SLC27A2 or ENSDLEG00000002237 or ACSL6 or LOC111176277 or ACSL1 or ACSL4 or ACSL5 or ACSBG2 or ACSL3
   Evidence: PMID 11356164

7. HMR_3498, EC 1.3.3.6
   (2S)-pristanoyl-CoA + O2 => H2O2 + trans-2,3-dehydropristanoyl-CoA  (peroxisome)
   Genes: ACOX1 or ACOX3
   Evidence: PMID 11356164, 9271077, 8387517, 8943006, 15599942

8. HMR_3501, EC 4.2.1.17
   H2O + trans-2,3-dehydropristanoyl-CoA => 3-hydroxypristanoyl-CoA  (peroxisome)
   Genes: HADHA and ECI2 and EHHADH and ECI1
   Evidence: PMID 11060359, 16385454, 8902629, 9089413

9. HMR_3503, EC 1.1.1.35, 1.1.1.211
   3-hydroxypristanoyl-CoA + NAD+ => 3-ketopristanoyl-CoA + H+ + NADH  (peroxisome)
   Genes: EHHADH and ACAA1 and HSD17B4
   Evidence: PMID 11060359, 16385454, 8902629, 9089413

10. 4, 8, 12-Trimethyltridecanoyl Coenzyme A:Propanoyl Coenzyme A C2-4, 8, 12-Trimethyltridecanoyltransferase (HMR_3505), EC 2.3.1.154
   3-ketopristanoyl-CoA + CoA => 4,8,12-trimethyltridecanoyl-CoA + propanoyl-CoA  (peroxisome)
   Genes: MYO5B and ACAA1
   Evidence: PMID 10706581, 16685654

11. HMR_3506, EC 1.3.3.6
   4,8,12-trimethyltridecanoyl-CoA + O2 => (4R,8R,12R)-trimethyl-(2E)-tridecenoyl-CoA + H2O2  (peroxisome)
   Genes: ACOX1 or ACOX3
   Evidence: PMID 11356164, 9271077, 9469587

12. HMR_3508, EC 4.2.1.17
   (4R,8R,12R)-trimethyl-(2E)-tridecenoyl-CoA + H2O => 3(R)-hydroxy-(4R,8R,12R)-trimethyl-tridecanoyl-CoA  (peroxisome)
   Genes: HADHA and ECI2 and EHHADH and ECI1
   Evidence: PMID 11060359

13. HMR_3509, EC 1.1.1.35, 1.1.1.211
   3(R)-hydroxy-(4R,8R,12R)-trimethyl-tridecanoyl-CoA + NAD+ => 3-oxo-(4R,8R,12R)-trimethyl-tridecanoyl-CoA + H+ + NADH  (peroxisome)
   Genes: EHHADH and ACAA1 and HSD17B4
   Evidence: PMID 11060359

14. HMR_3510, EC 2.3.1.16
   3-oxo-(4R,8R,12R)-trimethyl-tridecanoyl-CoA + CoA => (2R,6R,10R)-trimethyl-hendecanoyl-CoA + acetyl-CoA  (peroxisome)
   Genes: MYO5B and ACAA1
   Evidence: PMID 11060359

15. HMR_3493, EC 6.2.1.-
   (2R)-pristanoyl-CoA + AMP + PPi <=> ATP + CoA + pristanic acid  (peroxisome)
   Genes: SLC27A2
   Evidence: PMID 11356164, 10198260

16. HMR_3512, EC 1.3.3.6
   (2S,6R,10R)-trimethyl-hendecanoyl-CoA + O2 => (2S,6R,10R)-trimethyl-(2E)-hendecenoyl-CoA + H2O2  (peroxisome)
   Genes: ACOX1 or ACOX3
   Evidence: PMID 11356164, 9271077

17. HMR_3513, EC 4.2.1.17
   (2S,6R,10R)-trimethyl-(2E)-hendecenoyl-CoA + H2O => 3(R)-hydroxy-(2S,6R,10)-trimethyl-hendecanoyl-CoA  (peroxisome)
   Genes: HADHA and ECI2 and EHHADH and ECI1
   Evidence: PMID 11060359

18. HMR_3514, EC 1.1.1.35, 1.1.1.211
   3(R)-hydroxy-(2S,6R,10)-trimethyl-hendecanoyl-CoA + NAD+ => 3-oxo-(2S,6R,10R)-trimethyl-hendecanoyl-CoA + H+ + NADH  (peroxisome)
   Genes: EHHADH and ACAA1 and HSD17B4
   Evidence: PMID 11060359

19. HMR_3515, EC 2.3.1.154
   3-oxo-(2S,6R,10R)-trimethyl-hendecanoyl-CoA + CoA => 4(R),8-dimethyl-nonanoyl-CoA + propanoyl-CoA  (peroxisome)
   Genes: MYO5B and ACAA1
   Evidence: PMID 11060359